AMP biosynthesis via de novo pathway in Myroides indicus

Class: Purine metabolism. Proteins placed by automatic annotation (unreviewed entries).

Sub-pathway: AMP from IMP
Step 1 of 2: adenylosuccinate synthase (EC 6.3.4.4). Genes: purA (C8P70_11850, A0A4R7ETG9)
  IMP + L-aspartate + GTP = N(6)-(1,2-dicarboxyethyl)-AMP + GDP + phosphate + 2 H(+) [RHEA:15753]
Step 2 of 2: adenylosuccinate lyase (EC 4.3.2.2). Genes: C8P70_11557 (A0A4R7EUE9)
  N(6)-(1,2-dicarboxyethyl)-AMP = fumarate + AMP [RHEA:16853]
  (2S)-2-[5-amino-1-(5-phospho-beta-D-ribosyl)imidazole-4-carboxamido]succinate = 5-amino-1-(5-phospho-beta-D-ribosyl)imidazole-4-carboxamide + fumarate [RHEA:23920]
